EMBL GEMs Clostridium hungatei DSM 14427: Histidine metabolism
Organism: Clostridium hungatei DSM 14427
10 reactions and 12 genes.
The model file names no subsystems; reactions are grouped by the subsystem or pathway that their identifiers have in BiGG, VMH, KEGG or MetaCyc, so a group may be only a fragment of its pathway.

- Allantoate + H2O ⇌ (-)-Ureidoglycolate + Urea in the cytosol. Allantoate amidinohydrolase  reversible (EC 3.5.3.4), encoded by WP_080065006.1.
- 1-(5-Phosphoribosyl)-5-[(5-phosphoribosylamino)methylideneamino]imidazole-4-carboxamide ⇌ 5-[(5-phospho-1-deoxyribulos-1-ylamino)methylideneamino]-1-(5-phosphoribosyl)imidazole-4-carboxamide in the cytosol. 1-(5-phosphoribosyl)-5-[(5-phosphoribosylamino)methylideneamino)imidazole-4-carboxamide isomerase (EC 5.3.1.16), encoded by WP_080063232.1.
- L-Glutamine + 5-[(5-phospho-1-deoxyribulos-1-ylamino)methylideneamino]-1-(5-phosphoribosyl)imidazole-4-carboxamide → 5-Amino-1-(5-Phospho-D-ribosyl)imidazole-4-carboxamide + D-erythro-1-(Imidazol-4-yl)glycerol 3-phosphate + L-Glutamate + H+ in the cytosol. Imidazole-glycerol-3-phosphate synthase (EC 4.1.3.-), encoded by WP_080063231.1 or (WP_080063231.1 and WP_080063408.1).
- D-erythro-1-(Imidazol-4-yl)glycerol 3-phosphate → H2O + 3-(Imidazol-4-yl)-2-oxopropyl phosphate in the cytosol. Imidazoleglycerol-phosphate dehydratase (EC 4.2.1.19), encoded by WP_080063234.1.
- L-Glutamate + 3-(Imidazol-4-yl)-2-oxopropyl phosphate → 2-Oxoglutarate + L-Histidinol phosphate in the cytosol. Histidinol-phosphate transaminase (EC 2.6.1.9), encoded by WP_080063235.1.
- H2O + L-Histidinol phosphate → L-Histidinol + Phosphate in the cytosol. Histidinol-phosphatase (EC 3.1.3.15), encoded by WP_080064494.1 or WP_080065066.1.
- H2O + L-Histidinol + 2 NAD+ → 3 H+ + L-Histidine + 2 NADH in the cytosol. Histidinol dehydrogenase (EC 1.1.1.23), encoded by WP_080063236.1.
- ATP + Alpha-D-Ribose 5-phosphate ⇌ AMP + H+ + 5-Phospho-alpha-D-ribose 1-diphosphate in the cytosol. Phosphoribosylpyrophosphate synthetase (EC 2.7.6.1), encoded by WP_080064726.1.
- ATP + 5-Phospho-alpha-D-ribose 1-diphosphate → Diphosphate + 1-(5-Phosphoribosyl)-ATP in the cytosol. ATP phosphoribosyltransferase (EC 2.4.2.17), encoded by WP_080063237.1.
- H2O + 1-(5-Phosphoribosyl)-ATP → H+ + Diphosphate + 1-(5-Phosphoribosyl)-AMP in the cytosol. Phosphoribosyl-ATP pyrophosphatase (EC 3.6.1.31), encoded by WP_080063230.1.

Genes: WP_080065006.1, WP_080063237.1, WP_080063236.1, WP_080064494.1, WP_080065066.1, WP_080063235.1, WP_080063231.1, WP_080063408.1, WP_080063234.1, WP_080063230.1, WP_080063232.1, WP_080064726.1